Organism: Dechloromonas denitrificans. Proteins placed by automatic annotation (unreviewed entries).

Sub-pathway: prephenate from chorismate
Step 1 of 1: chorismate mutase (EC 5.4.99.5); prephenate dehydratase (EC 4.2.1.51). Genes: AT959_12110 (A0A133XGP8)
  chorismate = prephenate [RHEA:13897]
  prephenate + H(+) = 3-phenylpyruvate + CO2 + H2O [RHEA:21648]

Pathway: prephenate biosynthesis (metabolic intermediate biosynthesis) in Dechloromonas denitrificans.
